AGORA2 Veillonella montpellierensis DNF00314: Ubiquinone and other terpenoid-quinone biosynthesis
Organism: Veillonella montpellierensis DNF00314
18 reactions and 7 genes.

- chorismate → 4-hydroxybenzoate + Pyruvate in the cytosol. Chorismate pyruvate lyase (EC 4.1.3.40), no gene assigned.
- 4-hydroxybenzoate + all-trans-Octaprenyl diphosphate → 3-Octaprenyl-4-hydroxybenzoate + Diphosphate in the cytosol. Hydroxybenzoate octaprenyltransferase (EC 2.5.1.39), no gene assigned.
- 3-Octaprenyl-4-hydroxybenzoate + H+ → 2-Octaprenylphenol + CO2 in the cytosol. Octaprenyl-hydroxybenzoate decarboxylase (EC 4.1.1.-), no gene assigned.
- 2-Octaprenylphenol + 2 ATP + 3 H2O + NAD+ → 2-Octaprenyl-6-hydroxyphenol + 2 ADP + 3 H+ + NADH + 2 phosphate in the cytosol. 2-Octaprenylphenol hydroxylase (anaerobic), no gene assigned.
- 2-Octaprenyl-6-hydroxyphenol + S-Adenosyl-L-methionine → 2-Octaprenyl-6-methoxyphenol + S-Adenosyl-L-homocysteine + H+ in the cytosol. 2-octaprenyl-6-hydroxyphenol methylase (EC 2.1.1.222, 2.1.1.64), no gene assigned.
- 2-Octaprenyl-6-methoxyphenol + 2 ATP + 3 H2O + NAD+ → 2-Octaprenyl-6-methoxy-1,4-benzoquinol + 2 ADP + 3 H+ + NADH + 2 phosphate in the cytosol. 2-octaprenyl-6-methoxyphenol hydroxylase (anaerobic) (EC 1.14.13.-), no gene assigned.
- 2-Octaprenyl-6-methoxy-1,4-benzoquinol + S-Adenosyl-L-methionine → 2-Octaprenyl-3-methyl-6-methoxy- 1,4-benzoquinol + S-Adenosyl-L-homocysteine + H+ in the cytosol. 2-Octaprenyl-6-methoxy-benzoquinol methylase (EC 2.1.1.201), no gene assigned.
- 2-Octaprenyl-3-methyl-6-methoxy- 1,4-benzoquinol + 2 ATP + 3 H2O + NAD+ → 2-Octaprenyl-3-methyl-5-hydroxy-6-methoxy-1,4-benzoquinol + 2 ADP + 3 H+ + NADH + 2 phosphate in the cytosol. 2-Octaprenyl-3-methyl-6-methoxy-1,4-benzoquinol hydroxylase (anaerobic) (EC 1.14.13.-), no gene assigned.
- 2-Octaprenyl-3-methyl-5-hydroxy-6-methoxy-1,4-benzoquinol + S-Adenosyl-L-methionine → S-Adenosyl-L-homocysteine + H+ + Ubiquinol-8 in the cytosol. 3-Dimethylubiquinonol 3-methyltransferase (EC 2.1.1.64), no gene assigned.
- chorismate ⇌ Isochorismate in the cytosol. isochorismate synthase (EC 5.4.99.6), encoded by HMPREF0872_RS07790 or HMPREF0872_RS07790.
- 2-Oxoglutarate + H+ + Isochorismate → 2-Succinyl-5-enolpyruvyl-6-hydroxy-3-cyclohexene-1-carboxylate + CO2 in the cytosol. 2-succinyl-5-enolpyruvyl-6-hydroxy-3-cyclohexene-1-carboxylic-acid synthase (EC 2.2.1.9), encoded by HMPREF0872_RS07795.
- 2-Succinyl-5-enolpyruvyl-6-hydroxy-3-cyclohexene-1-carboxylate → 2-Succinyl-6-hydroxy-2,4-cyclohexadiene-1-carboxylate + Pyruvate in the cytosol. 2-succinyl-6-hydroxy-2,4-cyclohexadiene-1-carboxylate synthase (EC 4.2.99.20), encoded by HMPREF0872_RS07800.
- 2-Succinyl-6-hydroxy-2,4-cyclohexadiene-1-carboxylate → H2O + o-Succinylbenzoate in the cytosol. O-succinylbenzoate-CoA synthase (EC 4.2.1.-), encoded by HMPREF0872_RS07815.
- ATP + CoA + o-Succinylbenzoate → AMP + Diphosphate + O-Succinylbenzoyl-CoA in the cytosol. o-succinylbenzoate-CoA ligase (EC 6.2.1.26), encoded by HMPREF0872_RS07810.
- H+ + O-Succinylbenzoyl-CoA → 1,4-Dihydroxy-2-naphthoyl-CoA + H2O in the cytosol. 1,4-dihydroxy-2-naphthoyl-CoA synthase, encoded by HMPREF0872_RS07805.
- O-Succinylbenzoyl-CoA → CoA + 1,4-Dihydroxy-2-naphthoate in the cytosol. naphthoate synthase (EC 4.1.3.36), encoded by HMPREF0872_RS07805.
- 1,4-Dihydroxy-2-naphthoate + H+ + all-trans-Octaprenyl diphosphate → 2-Demethylmenaquinol 8 + CO2 + Diphosphate in the cytosol. 1,4-dihydroxy-2-naphthoate octaprenyltransferase (EC 2.5.1.74), encoded by HMPREF0872_RS01880.
- 2-Demethylmenaquinol 8 + S-Adenosyl-L-methionine → S-Adenosyl-L-homocysteine + H+ + Menaquinol 8 in the cytosol. S-adenosylmethione:2-demthylmenaquinole methyltransferase (menaquinone 8) (EC 2.1.1.163), no gene assigned.